Cell division > endoreduplication > somatic DNA topoisomerase VI complex
Cucumis sativus, MapMan bin assignment (MapMan store resource 536)

Identifier: 13.9.1
Parent bin: Cell division > endoreduplication
Child terms with annotated genes: Cell division > endoreduplication > somatic DNA topoisomerase VI complex > subunit TOP6A (1); Cell division > endoreduplication > somatic DNA topoisomerase VI complex > subunit TOP6B (1)

Cell division > endoreduplication > somatic DNA topoisomerase VI complex > subunit TOP6A (1):
csav3_4g024390

Cell division > endoreduplication > somatic DNA topoisomerase VI complex > subunit TOP6B (1):
- csav3_4g023800
